NAD(+) biosynthesis in Roseospira goensis

Class: Cofactor biosynthesis. Proteins placed by automatic annotation (unreviewed entries).

Sub-pathway: quinolinate from iminoaspartate
Step 1 of 1: quinolinate synthase (EC 2.5.1.72). Genes: nadA (GGD88_003391, A0A7W6WMC8)
  iminosuccinate + dihydroxyacetone phosphate = quinolinate + phosphate + 2 H2O + H(+) [RHEA:25888]

Sub-pathway: nicotinate D-ribonucleotide from quinolinate
Step 1 of 1: nicotinate-nucleotide diphosphorylase (carboxylating) (EC 2.4.2.19). Genes: GGD88_003390 (A0A7W6S3R8)
  nicotinate beta-D-ribonucleotide + CO2 + diphosphate = quinolinate + 5-phospho-alpha-D-ribose 1-diphosphate + 2 H(+) [RHEA:12733]

Sub-pathway: deamido-NAD(+) from nicotinate D-ribonucleotide
Step 1 of 1: nicotinate-nucleotide adenylyltransferase (EC 2.7.7.18). Genes: nadD (GGD88_002210, A0A7W6S097)
  nicotinate beta-D-ribonucleotide + ATP + H(+) = deamido-NAD(+) + diphosphate [RHEA:22860]

Sub-pathway: NAD(+) from deamido-NAD(+) (L-Gln route)
Step 1 of 1: NAD(+) synthase (glutamine-hydrolyzing) (EC 6.3.5.1). Genes: nadE (GGD88_001547, A0A7W6WKX7)
  deamido-NAD(+) + L-glutamine + ATP + H2O = L-glutamate + AMP + diphosphate + NAD(+) + H(+) [RHEA:24384]
